L-proline biosynthesis in Halanaerobium saccharolyticum subsp. saccharolyticum DSM 6643

Class: Amino-acid biosynthesis. Proteins placed by automatic annotation (unreviewed entries).

Sub-pathway: L-glutamate 5-semialdehyde from L-glutamate
Step 1 of 2: glutamate 5-kinase (EC 2.7.2.11). Genes: proB (HSACCH_00128, M5DXR4)
  L-glutamate + ATP = L-glutamyl 5-phosphate + ADP [RHEA:14877]
Step 2 of 2: glutamate-5-semialdehyde dehydrogenase (EC 1.2.1.41). Genes: proA (HSACCH_00129, M5DXW5)
  L-glutamate 5-semialdehyde + phosphate + NADP(+) = L-glutamyl 5-phosphate + NADPH + H(+) [RHEA:19541]

Sub-pathway: L-proline from L-glutamate 5-semialdehyde
Step 1 of 1: pyrroline-5-carboxylate reductase (EC 1.5.1.2). Genes: proC (HSACCH_00130, M5DXC2)
  L-proline + NAD(+) = (S)-1-pyrroline-5-carboxylate + NADH + 2 H(+) [RHEA:14105]
  L-proline + NADP(+) = (S)-1-pyrroline-5-carboxylate + NADPH + 2 H(+) [RHEA:14109]
